A KEGG organism pathway
Organism: Microvirga sp. 17 mud 1-3 (Prokaryotes > Bacteria > Alphaproteobacteria > Microvirga)
The steps and any description are KEGG's general ones. This genome's genes are matched to them by orthology.

Reactions:
* 1D-myo-Inositol 3-phosphate => myo-Inositol. 1D-myo-Inositol 3-phosphate + H2O <=> myo-Inositol + Orthophosphate (R01187, EC 3.1.3.25). Catalysed by myo-inositol-1(or 4)-monophosphatase: C4E04_15185, C4E04_15310, C4E04_15330, C4E04_16475, C4E04_17255.
* Inositol 1-phosphate => myo-Inositol. Inositol 1-phosphate + H2O <=> myo-Inositol + Orthophosphate (R01185, EC 3.1.3.25). Catalysed by myo-inositol-1(or 4)-monophosphatase: C4E04_15185, C4E04_15310, C4E04_15330, C4E04_16475, C4E04_17255.
* myo-Inositol <=> 2,4,6/3,5-Pentahydroxycyclohexanone. myo-Inositol + NAD+ <=> 2,4,6/3,5-Pentahydroxycyclohexanone + NADH + H+ (R01183, EC 1.1.1.18). Catalysed by myo-inositol 2-dehydrogenase / D-chiro-inositol 1-dehydrogenase: iolG (C4E04_18930).
* 2,4,6/3,5-Pentahydroxycyclohexanone <=> 3D-3,5/4-Trihydroxycyclohexane-1,2-dione. 2,4,6/3,5-Pentahydroxycyclohexanone <=> 3D-3,5/4-Trihydroxycyclohexane-1,2-dione + H2O (R02782, EC 4.2.1.44). Catalysed by inosose dehydratase: iolE (C4E04_18945).
* 3D-3,5/4-Trihydroxycyclohexane-1,2-dione => 5-Deoxy-D-glucuronate. 3D-3,5/4-Trihydroxycyclohexane-1,2-dione + H2O <=> 5-Deoxy-D-glucuronate (R08603, EC 3.7.1.22). Catalysed by 3D-(3,5/4)-trihydroxycyclohexane-1,2-dione acylhydrolase (decyclizing): iolD (C4E04_18940).
* 2-Deoxy-5-keto-D-gluconic acid => 2-Deoxy-5-keto-D-gluconic acid 6-phosphate. 2-Deoxy-5-keto-D-gluconic acid + ATP <=> 2-Deoxy-5-keto-D-gluconic acid 6-phosphate + ADP (R05661, EC 2.7.1.92). Catalysed by 5-dehydro-2-deoxygluconokinase: iolC (C4E04_18935).
* 3-Oxopropanoate => Acetyl-CoA. 3-Oxopropanoate + CoA + NAD+ <=> Acetyl-CoA + CO2 + NADH + H+ (R00705, EC 1.2.1.18, 1.2.1.27). Catalysed by malonate-semialdehyde dehydrogenase (acetylating) / methylmalonate-semialdehyde dehydrogenase: mmsA (C4E04_18835).
* 3-Oxopropanoate => Acetyl-CoA. 3-Oxopropanoate + CoA + NADP+ <=> Acetyl-CoA + CO2 + NADPH + H+ (R00706, EC 1.2.1.18). Catalysed by malonate-semialdehyde dehydrogenase (acetylating) / methylmalonate-semialdehyde dehydrogenase: mmsA.
* Glycerone phosphate => D-Glyceraldehyde 3-phosphate. D-Glyceraldehyde 3-phosphate <=> Glycerone phosphate (R01015, EC 5.3.1.1). Catalysed by triosephosphate isomerase (TIM): C4E04_09930.
* myo-Inositol 4-phosphate => myo-Inositol. myo-Inositol 4-phosphate + H2O <=> myo-Inositol + Orthophosphate (R01186, EC 3.1.3.25). Catalysed by myo-inositol-1(or 4)-monophosphatase: C4E04_15185, C4E04_15310, C4E04_15330, C4E04_16475, C4E04_17255.
* 1D-chiro-Inositol <=> 1-Keto-D-chiro-inositol. 1D-chiro-Inositol + NAD+ <=> 1-Keto-D-chiro-inositol + NADH + H+ (R09951, EC 1.1.1.369). Catalysed by myo-inositol 2-dehydrogenase / D-chiro-inositol 1-dehydrogenase: iolG.

This pathway is Inositol phosphate metabolism - Microvirga sp. 17 mud 1-3.
KEGG pathway miv00562
Class: Metabolism > Carbohydrate metabolism
